A KEGG organism pathway
Organism: Gaoshiqia hydrogeniformans (Prokaryotes > Bacteria > Bacteroidota > Gaoshiqia)
The steps and any description are KEGG's general ones. This genome's genes are matched to them by orthology.
Only part of this genome's gene assignments is listed here.

[Reaction sequence 1]
(1) Glycine + Lipoylprotein <=> [Protein]-S8-aminomethyldihydrolipoyllysine + CO2 (R03425, EC 1.4.4.2). Catalysed by glycine cleavage system P protein (glycine dehydrogenase): gcvP (ACOIT5_04550).
(2) [Protein]-S8-aminomethyldihydrolipoyllysine + Tetrahydrofolate <=> Dihydrolipoylprotein + 5,10-Methylenetetrahydrofolate + Ammonia (R04125, EC 2.1.2.10). Catalysed by glycine cleavage system T protein (aminomethyltransferase): gcvT (ACOIT5_20125).
(3) Dihydrolipoylprotein => Lipoylprotein. Dihydrolipoylprotein + NAD+ <=> Lipoylprotein + NADH + H+ (R03815, EC 1.8.1.4). Catalysed by dihydrolipoyl dehydrogenase: lpdA (ACOIT5_03945), lpdA (ACOIT5_11450).
(4) From the substrate of step 2: Glycine + Tetrahydrofolate => Ammonia + 5,10-Methylenetetrahydrofolate. Glycine + Tetrahydrofolate + NAD+ <=> 5,10-Methylenetetrahydrofolate + Ammonia + CO2 + NADH + H+ (R01221, EC 1.4.1.27). Catalysed by glycine cleavage system P protein (glycine dehydrogenase): gcvP; dihydrolipoyl dehydrogenase: lpdA; glycine cleavage system T protein (aminomethyltransferase): gcvT.

[Reaction sequence 2 (genes listed for only part of it)]
(1) L-Aspartate => 4-Phospho-L-aspartate. ATP + L-Aspartate <=> ADP + 4-Phospho-L-aspartate (R00480, EC 2.7.2.4). Catalysed by bifunctional aspartokinase / homoserine dehydrogenase 1: thrA (ACOIT5_17895).
(2) 4-Phospho-L-aspartate => L-Aspartate 4-semialdehyde. Reaction R02291.
(3) L-Aspartate 4-semialdehyde <=> L-Homoserine. L-Homoserine + NAD+ <=> L-Aspartate 4-semialdehyde + NADH + H+ (R01773, EC 1.1.1.3). Catalysed by bifunctional aspartokinase / homoserine dehydrogenase 1: thrA. Alternatively: L-Homoserine + NADP+ <=> L-Aspartate 4-semialdehyde + NADPH + H+ (R01775, EC 1.1.1.3). Catalysed by bifunctional aspartokinase / homoserine dehydrogenase 1: thrA.
(4) L-Homoserine => O-Phospho-L-homoserine. Reaction R01771.
(5) O-Phospho-L-homoserine => L-Threonine. O-Phospho-L-homoserine + H2O <=> L-Threonine + Orthophosphate (R01466, EC 4.2.3.1). Catalysed by threonine synthase: thrC (ACOIT5_17905).

[Further reactions]
* Glycine <=> L-Serine. 5,10-Methylenetetrahydrofolate + Glycine + H2O <=> Tetrahydrofolate + L-Serine (R00945, EC 2.1.2.1). Catalysed by glycine hydroxymethyltransferase: glyA (ACOIT5_15645).
* L-Serine => Pyruvate. L-Serine <=> Pyruvate + Ammonia (R00220, EC 4.3.1.19). Catalysed by threonine dehydratase: ilvA (ACOIT5_04660).
* 3-Phosphonooxypyruvate <=> O-Phospho-L-serine. O-Phospho-L-serine + 2-Oxoglutarate <=> 3-Phosphonooxypyruvate + L-Glutamate (R04173, EC 2.6.1.52). Catalysed by phosphoserine aminotransferase: serC (ACOIT5_20115).
* L-Threonine => 2-Oxobutanoate. L-Threonine <=> 2-Oxobutanoate + Ammonia (R00996, EC 4.3.1.19). Catalysed by threonine dehydratase: ilvA.
* L-Threonine => L-2-Amino-3-oxobutanoic acid. L-Threonine + NAD+ <=> L-2-Amino-3-oxobutanoic acid + NADH + H+ (R01465, EC 1.1.1.103). Catalysed by threonine 3-dehydrogenase: tdh (ACOIT5_07395).
* L-Serine => L-Tryptophan. L-Serine + Indoleglycerol phosphate <=> L-Tryptophan + D-Glyceraldehyde 3-phosphate + H2O (R02722, EC 4.2.1.20). Catalysed by tryptophan synthase alpha chain: trpA (ACOIT5_08320).
* 2-Phospho-D-glycerate <=> 3-Phospho-D-glycerate (R01518, EC 5.4.2.12). Catalysed by 2,3-bisphosphoglycerate-independent phosphoglycerate mutase: gpmI (ACOIT5_12380); 2,3-bisphosphoglycerate-independent phosphoglycerate mutase: ACOIT5_17900.

The pathway described above: Glycine, serine and threonine metabolism - Gaoshiqia hydrogeniformans
KEGG pathway ghy00260
Class: Metabolism > Amino acid metabolism

[Modules complete in this genome]
* Glycine cleavage system (M00621)
